L-valine biosynthesis in Roseicella aquatilis

Class: Amino-acid biosynthesis. Proteins placed by automatic annotation (unreviewed entries).

Sub-pathway: L-valine from pyruvate
Step 1 of 4: acetolactate synthase (EC 2.2.1.6). Genes: ilvN (EXY23_07095, A0A4R4DU37), EXY23_07100 (A0A4V2WLY8)
  2 pyruvate + H(+) = (2S)-2-acetolactate + CO2 [RHEA:25249]
Step 2 of 4: ketol-acid reductoisomerase (NADP(+)) (EC 1.1.1.86); ketol-acid reductoisomerase [NAD(P)(+)] (EC 1.1.1.383). Genes: ilvC (EXY23_07090, A0A4R4DSQ5)
  (2R)-2,3-dihydroxy-3-methylbutanoate + NADP(+) = (2S)-2-acetolactate + NADPH + H(+) [RHEA:22068]
  (2R,3R)-2,3-dihydroxy-3-methylpentanoate + NADP(+) = (S)-2-ethyl-2-hydroxy-3-oxobutanoate + NADPH + H(+) [RHEA:13493]
Step 3 of 4: dihydroxy-acid dehydratase (EC 4.2.1.9). Genes: ilvD (EXY23_08515, A0A4R4DPX6)
  (2R)-2,3-dihydroxy-3-methylbutanoate = 3-methyl-2-oxobutanoate + H2O [RHEA:24809]
  (2R,3R)-2,3-dihydroxy-3-methylpentanoate = (S)-3-methyl-2-oxopentanoate + H2O [RHEA:27694]
Step 3 of 4: dihydroxy-acid dehydratase (EC 4.2.1.9). Genes: ilvD (EXY23_22595, A0A4R4D6Q0)
  (2R,3R)-2,3-dihydroxy-3-methylpentanoate = (S)-3-methyl-2-oxopentanoate + H2O [RHEA:27694]
  (2R)-2,3-dihydroxy-3-methylbutanoate = 3-methyl-2-oxobutanoate + H2O [RHEA:24809]
Step 4 of 4: branched-chain-amino-acid transaminase (EC 2.6.1.42). Genes: EXY23_03995 (A0A4R4DVM1)
  L-isoleucine + 2-oxoglutarate = (S)-3-methyl-2-oxopentanoate + L-glutamate [RHEA:24801]
  L-valine + 2-oxoglutarate = 3-methyl-2-oxobutanoate + L-glutamate [RHEA:24813]
  L-leucine + 2-oxoglutarate = 4-methyl-2-oxopentanoate + L-glutamate [RHEA:18321]
